A KEGG organism pathway
Organism: Fluviicola taffensis (Prokaryotes > Bacteria > Bacteroidota > Fluviicola)
Genes are placed on KEGG's reference pathway by orthology. The organism may not use every step.

[Interactions and regulation (reference wiring, genes placed by orthology)]
Fluta_2862 [iscS] activates Fluta_3260 [TST].
Fluta_2862 [iscS] activates Fluta_2809 [moeB].

[Genes]
Fluta_2862: Cysteine desulfurase [K04487; EC 2.8.1.7]
Fluta_3260: 3-mercaptopyruvate sulfurtransferase [K01011; EC 2.8.1.1, 2.8.1.2]
Fluta_3432: tRNA (5-methylaminomethyl-2-thiouridylate)-methyltransferase [K00566; EC 2.8.1.13]
Fluta_2809: UBA/THIF-type NAD/FAD binding protein [K21029; EC 2.7.7.80]
Fluta_2802: thiamine biosynthesis protein ThiS [K03154]

Name of this pathway: Sulfur relay system - Fluviicola taffensis
KEGG pathway fte04122
Class: Genetic Information Processing > Folding, sorting and degradation

Ubiquitin and ubiquitin-like proteins (Ubls) are signalling messengers that control many cellular functions, such as cell proliferation, apoptosis, and DNA repair. It is suggested that Ub-protein modification evolved from prokaryotic sulfurtransfer systems. Molybdenum cofactor (Moco) and thiamin are sulfur-containing cofactors whose biosynthesis includes a key sulfur transfer step that uses unique sulfur carrier proteins, MoaD and ThiS. Ubiquitin, MoaD, and ThiS are all structurally related proteins whose C-termini are activated through adenylation by homologous E1-like enzymes. s2T biosynthesis may share similar chemistry with Moco and thiamin synthesis. In Saccharomyces cerevisiae, Urm1 and Uba4 function as part of a ubl protein conjugation system, though they have sequence homology to bacterial sulfur-transfer enzymes and the ability to function in sulfur transfer.
